Target: Sarg
Organism: Rattus norvegicus (translated from human by orthology)
Identifier: Q499V8
Protein name: Specifically androgen-regulated gene protein

Regulation collected from pathway and interaction resources:
A0A0G2JSI8 activates Sarg [SPIKE; PMID 15525603]
A0A0G2JSI8 induces transcription of Sarg [ExTRI, HTRI, HTRIdb, NTNU.Curated, DoRothEA confidence D; PMID 15525603, 20610535]
Foxp3 regulates transcription of Sarg [HTRIdb; PMID 20554955]
Binding partners, no direction known: Homer1 [HPRD, HuRI, IntAct, SPIKE; PMID 16189514, 19447967, 25416956, 32296183, 17145710]